A KEGG organism pathway
Organism: Rugositalea oryzae (Prokaryotes > Bacteria > Alphaproteobacteria > Rugositalea)
Derived from the reference map by orthology, which does not show that the pathway is active here.

Interactions and regulation (reference wiring, genes placed by orthology):
  RHPLAN_01160 [crp] group (RHPLAN_01160 [crp], RHPLAN_06100 [crp], RHPLAN_10620 [crp], RHPLAN_12450 [crp], RHPLAN_12620 [crp], RHPLAN_29500 [crp], RHPLAN_53140 [crp], RHPLAN_69220 [crp]) induces expression of RHPLAN_69590 [zur].

Genes:
  RHPLAN_39710: RNA chaperone Hfq [K03666]
  RHPLAN_39300: anthranilate synthase component I [K01657; EC 4.1.3.27]
  RHPLAN_39280: anthranilate synthase component II [K01658; EC 4.1.3.27]
  RHPLAN_31690: 3-deoxy-7-phosphoheptulonate synthase, class II [K01626; EC 2.5.1.54]
  RHPLAN_57250: PhzF family phenazine biosynthesis protein [K06998; EC 5.3.3.17]
  RHPLAN_31390: two component transcriptional regulator [K07667]
  RHPLAN_43670: aldolase [K08321; EC 2.3.1.245]
  RHPLAN_20540: spermidine/putrescine transport system substrate-binding protein [K02055]
  RHPLAN_20570: spermidine/putrescine ABC transporter substrate-binding protein [K02055]
  RHPLAN_20580: spermidine/putrescine transport system substrate-binding protein [K02055]
  RHPLAN_27360: spermidine/putrescine transport system substrate-binding protein [K02055]
  RHPLAN_20590: spermidine/putrescine ABC transporter permease II [K02053]
  RHPLAN_27350: ABC-type spermidine/putrescine transporter, permease II [K02053]
  RHPLAN_27340: ABC-type spermidine/putrescine transporter, permease I [K02054]
  RHPLAN_20610: spermidine/putrescine ABC transporter ATPase [K02052]
  RHPLAN_27370: spermidine/putrescine ABC transporter ATPase [K02052]
  RHPLAN_02260: branched-chain amino acid ABC transporter substrate-binding protein [K01999]
  RHPLAN_08560: ligand-binding protein, receptor family [K01999]
  RHPLAN_08570: ligand-binding protein, receptor family [K01999]
  RHPLAN_09970: ABC transporter substrate-binding protein [K01999]
  RHPLAN_14110: branched chain amino acid ABC transporter periplasmic protein [K01999]
  RHPLAN_21320: extracellular ligand-binding receptor [K01999]
  RHPLAN_26750: extracellular ligand-binding receptor [K01999]
  RHPLAN_27450: branched-chain amino acid transporter substrate-binding protein [K01999]
  RHPLAN_27690: ABC-type transport system periplasmic substrate-binding protein [K01999]
  RHPLAN_28040: extracellular ligand-binding receptor [K01999]
  RHPLAN_28170: branched-chain amino acid abc transporter amino acid-binding protein [K01999]
  RHPLAN_28670: ABC transporter substrate-binding protein [K01999]
  RHPLAN_28680: ABC transporter substrate-binding protein [K01999]
  RHPLAN_32370: amino acid ABC transporter substrate-binding protein [K01999]
  RHPLAN_32380: ABC transporter substrate-binding protein [K01999]
  RHPLAN_33350: branched-chain amino acid ABC transporter substrate-binding protein [K01999]
  RHPLAN_33970: extracellular ligand-binding receptor [K01999]
  RHPLAN_35300: ABC transporter substrate-binding protein [K01999]
  RHPLAN_45670: Extracellular ligand-binding receptor [K01999]
  RHPLAN_45700: Extracellular ligand-binding receptor [K01999]
  RHPLAN_46010: branched-chain amino acid ABC transporter periplasmic protein [K01999]
  RHPLAN_46020: branched-chain amino acid ABC transporter periplasmic protein [K01999]
  RHPLAN_46210: ABC transporter substrate-binding protein [K01999]
  RHPLAN_48790: amino acid/amide ABC transporter substrate-binding protein, HAAT family [K01999]
  RHPLAN_50810: branched-chain amino acid transport system substrate-binding protein [K01999]
  RHPLAN_55140: branched-chain amino acid ABC transporter system substrate-binding protein [K01999]
  RHPLAN_55680: branched-chain amino acid ABC transporter substrate-binding protein [K01999]
  RHPLAN_58040: branched-chain amino acid ABC transporter substrate binding protein [K01999]
  RHPLAN_60360: amino acid ABC transporter substrate-binding protein [K01999]
  RHPLAN_60390: amino acid ABC transporter substrate-binding protein [K01999]
  RHPLAN_60520: branched-chain amino acid ABC transporter substrate binding protein [K01999]
  RHPLAN_60900: branched-chain amino acid ABC transporter substrate-binding protein [K01999]
  RHPLAN_68940: ABC transporter substrate-binding protein [K01999]
  RHPLAN_69740: branched-chain amino acid ABC superfamily ATP binding cassette transporter, binding protein [K01999]
  RHPLAN_69790: branched chain amino-acid ABC transporter substrate-binding protein [K01999]
  RHPLAN_70490: amino acid/amide ABC transporter substrate-binding protein, HAAT family [K01999]
  RHPLAN_02270: high-affinity branched-chain amino acid transport system permease BraD [K01997]
  RHPLAN_10000: ABC transporter permease protein [K01997]
  RHPLAN_14090: inner-membrane translocator [K01997]
  RHPLAN_21360: branched-chain amino acid ABC transporter permease [K01997]
  RHPLAN_26760: high-affinity branched-chain amino acid transport system permease [K01997]
  RHPLAN_27440: branched-chain amino acid ABC transporter permease [K01997]
  RHPLAN_27680: branched-chain amino acid ABC transporter permease [K01997]
  RHPLAN_28050: branched chain amino acid ABC transporter permease [K01997]
  RHPLAN_28160: branched-chain amino acid ABC transporter permease [K01997]
  RHPLAN_28690: branched chain amino acid ABC transporter permease [K01997]
  RHPLAN_32450: high-affinity branched-chain amino acid ABC transporter permease [K01997]
  RHPLAN_33980: high-affinity branched-chain amino acid transport system permease [K01997]
  RHPLAN_35290: branched-chain amino acid ABC-type transport system, permease component [K01997, K01998]
  RHPLAN_46030: branched-chain amino acid ABC transport system permease [K01997]
  RHPLAN_46200: high-affinity branched-chain amino acid transport system permease [K01997]
  RHPLAN_50800: High-affinity branched-chain amino acid transport system permease protein LivH [K01997]
  RHPLAN_55150: high-affinity branched-chain amino acid transport system permease [K01997]
  RHPLAN_55690: branched-chain amino acid transport system permease protein LivM [K01997, K01998]
  RHPLAN_60340: branched-chain amino acid transport permease [K01997]
  RHPLAN_60400: ABC transporter permease [K01997]
  RHPLAN_60470: branched-chain amino acid ABC transporter permease [K01997]
  RHPLAN_60890: branched-chain amino acid ABC transporter permease [K01997]
  RHPLAN_68950: branched-chain amino acid ABC transporter permease [K01997]
  RHPLAN_69800: branched-chain amino acid ABC transport system permease [K01997]
  RHPLAN_70500: ABC transporter permease [K01997]
  RHPLAN_10010: ABC transporter permease protein [K01998]
  RHPLAN_14100: branched-chain amino acid transport system permease [K01998]
  RHPLAN_21340: ABC transporter permease [K01998]
  RHPLAN_26770: high-affinity branched-chain amino acid transport system permease [K01998]
  RHPLAN_27430: branched-chain amino acid ABC transporter permease [K01998]
  RHPLAN_27670: branched-chain amino acid ABC transporter permease [K01998]
  RHPLAN_28060: ABC transporter ATP-binding protein/permease [K01995, K01998]
  RHPLAN_28150: branched-chain amino acid abc transporter permease protein [K01998]
  RHPLAN_28700: branched chain amino acid ABC transporter permease [K01998]
  RHPLAN_32440: high-affinity branched-chain amino acid ABC transporter permease [K01998]
  RHPLAN_33990: branched-chain amino acid transport system permease [K01998]
  RHPLAN_46040: branched-chain amino acid ABC transport system permease [K01998]
  RHPLAN_46190: branched-chain amino acid transport system permease [K01998]
  RHPLAN_50790: branched-chain amino acid transport system permease protein LivM [K01998]
  RHPLAN_55160: branched-chain amino acid transport system permease [K01998]
  RHPLAN_60350: branched-chain amino acid transport permease [K01998]
  RHPLAN_60410: branched-chain amino acid ABC transporter permease [K01998]
  RHPLAN_60480: branched chain amino acid ABC transporter permease [K01998]
  RHPLAN_60880: branched-chain amino acid ABC transporter permease [K01998]
  RHPLAN_68960: branched-chain amino acid ABC transporter permease [K01998]
  RHPLAN_69810: branched-chain amino acid ABC transporter permease [K01998]
  RHPLAN_70510: ABC transporter ATP-binding protein [K01995, K01996, K01998]
  RHPLAN_02290: high-affinity branched-chain amino acid transport system permease BraF [K01995]
  RHPLAN_09980: ABC transporter ATPase [K01995]
  RHPLAN_14080: branched-chain amino acid ABC transporter ATPase [K01995]
  RHPLAN_21350: sulfate-transporting ATPase [K01995]
  RHPLAN_26780: high-affinity branched-chain amino acid ABC transporter ATPase [K01995]
  RHPLAN_27420: branched-chain amino acid transporter ATP-binding protein [K01995]
  RHPLAN_27660: ABC transporter ATP-binding protein II [K01995]
  RHPLAN_28140: leucine/isoleucine/valine transport system ATP-binding protein [K01995]
  RHPLAN_28650: ABC transporter ATP-binding protein [K01995]
  RHPLAN_32430: branched-chain amino acid transport ATP-binding protein [K01995]
  RHPLAN_34000: branched-chain amino acid transport protein ATP-binding protein [K01995]
  RHPLAN_35280: ABC transport system, ATP-bidning protein [K01995]
  RHPLAN_46050: branched-chain amino acid ABC transporter ATP-binding protein [K01995]
  RHPLAN_46180: branched-chain amino acid ABC transporter ATP-binding protein [K01995]
  RHPLAN_50780: branched-chain amino acid transport system ATP-binding protein [K01995]
  RHPLAN_55170: branched-chain amino acid transport ATP-binding protein [K01995]
  RHPLAN_55700: branched-chain amino acid ABC transporter ATP-binding protein [K01995]
  RHPLAN_60370: ABC transporter permease [K01995]
  RHPLAN_60420: branched-chain amino acid ABC transporter ATPase [K01995]
  RHPLAN_60490: branched-chain amino acid ABC transporter ATP-binding protein [K01995]
  RHPLAN_60870: branched-chain amino acid ABC transporter, ATP-binding protein [K01995]
  RHPLAN_68970: branched chain amino acid ABC transporter ATPase [K01995]
  RHPLAN_69820: branched-chain amino acid ABC transporter ATPase [K01995]
  RHPLAN_02300: high-affinity branched-chain amino acid transport ATP-binding protein LivF [K01996]
  RHPLAN_09990: high-affinity branched-chain amino acid ABC transporter ATP-binding protein [K01996]
  RHPLAN_14120: branched-chain amino acid ABC transporter ATPase [K01996]
  RHPLAN_21330: amino acid ABC transporter ATP-binding protein [K01996]
  RHPLAN_26790: high-affinity branched-chain amino acid ABC transporter ATPase [K01996]
  RHPLAN_27460: branched-chain amino acid ABC transporter ATP-binding protein [K01996]
  RHPLAN_27650: ABC transporter ATP-binding protein I [K01996]
  RHPLAN_28070: ABC transporter ATP-binding protein [K01996]
  RHPLAN_28130: ABC transporter ATP-binding protein [K01996]
  RHPLAN_28660: branched-chain amino acid transport ATP-binding protein [K01996]
  RHPLAN_32420: amino acid ABC transporter ATP-binding protein [K01996]
  RHPLAN_34010: branched-chain amino acid ABC transporter ATP-binding protein [K01996]
  RHPLAN_35270: high-affinity branched-chain amino acid transport ATP-binding protein LivF [K01996]
  RHPLAN_46060: branched-chain amino acid ABC transporter ATP-binding protein [K01996]
  RHPLAN_46170: branched-chain amino acid ABC transporter ATP-binding protein [K01996]
  RHPLAN_50770: branched-chain amino acid transport ATP-binding protein LivF [K01996]
  RHPLAN_55180: branched-chain amino acid ABC transporter ATP-binding protein [K01996]
  RHPLAN_55710: branched-chain amino acid transport system ATP-binding protein [K01996]
  RHPLAN_60380: high-affinity branched-chain amino acid transport ATP-binding protein [K01996]
  RHPLAN_60430: branched-chain amino acid ABC transporter, ATP-binding protein [K01996]
  RHPLAN_60500: branched-chain amino acid ABC transporter ATP-binding protein [K01996]
  RHPLAN_60860: ABC transporter ATP-binding protein [K01996]
  RHPLAN_68980: branched chain amino acid ABC transporter ATPase [K01996]
  RHPLAN_69830: branched-chain amino acid ABC transporter ATPase [K01996]
  RHPLAN_39590: metallo-beta-lactamase superfamily protein [K13075; EC 3.1.1.81]
  RHPLAN_07880: AMP-dependent synthetase/ligase [K01897; EC 6.2.1.3]
  RHPLAN_14070: AMP-dependent synthetase and ligase [K01897; EC 6.2.1.3]
  RHPLAN_22390: acyl-CoA synthetase (AMP-forming)/AMP-acid ligase II [K01897; EC 6.2.1.3]
  RHPLAN_27970: long-chain-fatty-acid--CoA ligase 2 [K01897; EC 6.2.1.3]
  RHPLAN_51140: Long-chain-fatty-acid--CoA ligase [K01897; EC 6.2.1.3]
  RHPLAN_51270: o-succinylbenzoate--CoA ligase [K01897; EC 6.2.1.3]
  RHPLAN_01160: CarD family transcriptional regulator [K10914]
  RHPLAN_06100: Crp/Fnr family transcriptional regulator [K10914]
  RHPLAN_10620: transcriptional regulator, Crp/Fnr family [K10914]
  RHPLAN_12450: Crp/FNR family transcriptional regulator [K10914]
  RHPLAN_12620: Crp/Fnr family transcriptional regulator [K10914]
  RHPLAN_29500: transcriptional regulator, Crp/Fnr family [K10914]
  RHPLAN_53140: Crp/Fnr family transcriptional regulator [K10914]
  RHPLAN_69220: Crp/FNR family transcriptional regulator [K10914]
  RHPLAN_69590: Fe2+/Zn2+ uptake regulation protein [K09823]
  RHPLAN_29930: GTP cyclohydrolase II [K01497; EC 3.5.4.25]
  RHPLAN_29920: bifunctional deaminase-reductase domain-containing protein [K11752; EC 3.5.4.26, 1.1.1.193]
  RHPLAN_37510: riboflavin biosynthesis protein [K11752; EC 3.5.4.26, 1.1.1.193]
  RHPLAN_29310: hypothetical protein [K09936]
  RHPLAN_09110: RND efflux system, outer membrane lipoprotein, NodT [K18139]
  RHPLAN_21110: ABC transporter substrate-binding protein [K02035]
  RHPLAN_30760: oligopeptide ABC transporter substrate-binding protein OppA [K02035]
  RHPLAN_35780: ABC transporter, periplasmic substrate-binding protein [K02035]
  RHPLAN_38140: dipeptide/oligopeptide/nickel ABC transporter, substrate-binding protein [K02035]
  RHPLAN_42410: ABC transporter substrate-binding protein [K02035]
  RHPLAN_56000: ABC transporter substrate-binding protein [K02035]
  RHPLAN_56130: ABC transporter substrate-binding protein [K02035]
  RHPLAN_56250: oligopeptide/dipeptide ABC transporter, peptide-binding protein [K02035]
  RHPLAN_56270: oligopeptide ABC transporter substrate-binding protein [K02035]
  RHPLAN_21120: ABC transporter permease [K02033]
  RHPLAN_30770: dipeptide transport system permease protein OppB [K02033]
  RHPLAN_38150: dipeptide transport system permease protein DppB [K02033]
  RHPLAN_42420: ABC transporter permease [K02033]
  RHPLAN_56120: peptide ABC transporter permease protein [K02033]
  RHPLAN_56230: oligopeptide ABC transporter permease [K02033]
  RHPLAN_21130: dipeptide/oligopeptide/nickel ABC transporter permease [K02034]
  RHPLAN_30780: oligopeptide permease OppC [K02034]
  RHPLAN_38160: dipeptide/oligopeptide/nickel ABC transporter, permease protein [K02034]
  RHPLAN_42430: Dipeptide transport system permease protein DppC [K02034]
  RHPLAN_56110: peptide ABC transporter permease protein [K02034]
  RHPLAN_56220: oligopeptide ABC transporter permease [K02034]
  RHPLAN_21150: oligopeptide/dipeptide ABC transporter ATPase [K02031]
  RHPLAN_30790: oligopeptide ABC transporter ATP-binding protein OppD [K02031]
  RHPLAN_38170: dipeptide/oligopeptide/nickel ABC transporter ATP-binding protein [K02031, K02032]
  RHPLAN_42440: oligopeptide/dipeptide ABC transporter ATPase [K02031]
  RHPLAN_56160: oligopeptide ABC transporter ATP-binding protein [K02031]
  RHPLAN_56210: oligopeptide/dipeptide ABC transporter ATPase [K02031, K02032]
  RHPLAN_56150: peptide ABC transporter ATP-binding protein [K02032]
  RHPLAN_66460: membrane protein insertase, YidC/Oxa1 family protein [K03217]
  RHPLAN_41930: preprotein translocase, SecE subunit [K03073]
  RHPLAN_39350: preprotein translocase subunit SecG [K03075]
  RHPLAN_41540: preprotein translocase SECY subunit [K03076]
  RHPLAN_34430: preprotein translocase subunit YajC [K03210]
  RHPLAN_07380: preprotein translocase subunit SecA [K03070; EC 7.4.2.8]
  RHPLAN_27080: preprotein translocase SecA subunit [K03070; EC 7.4.2.8]
  RHPLAN_04760: signal recognition particle-docking protein FtsY [K03110]
  RHPLAN_02500: preprotein translocase subunit SecB [K03071]
  RHPLAN_04680: Signal recognition particle protein [K03106; EC 3.6.5.4]
  RHPLAN_65790: non-hemolytic phospholipase C [K01114; EC 3.1.4.3]

Compounds on the reference map, across all species:
Oxygen; Orthophosphate; Sulfate; Succinate semialdehyde; 4-Aminobutanoate; L-Noradrenaline; L-Adrenaline; L-Fucose; N-Butyryl-L-homoserine lactone; N-(3-Oxooctanoyl)homoserine lactone; N-Heptanoylhomoserine lactone; N-(3-Hydroxy-7-cis-tetradecenoyl)homoserine lactone; 2-Heptyl-3-hydroxy-quinolone; AI-2; 3',5'-Cyclic diGMP; CAI-1; N-Acyl-L-homoserine lactone; cis-11-Methyl-2-dodecenoic acid; 2-Heptyl-4(1H)-quinolone; N-(4-Coumaroyl)-L-homoserine lactone; (4S)-4-Hydroxy-5-phosphooxypentane-2,3-dione; N-(3-Hydroxybutanoyl)-L-homoserine lactone; N-Hexanoyl-L-homoserine lactone; N-(3-Oxohexanoyl)-L-homoserine lactone; N-Octanoyl-L-homoserine lactone; N-3-Hydroxyoctanoyl-L-homoserine lactone; N-3-Oxo-dodecanoyl-L-homoserine lactone; cis-2-Dodecenoic acid; AIP-1; CSP; CSP; Blp; SHP2; SHP3; cCF10; iCF10; cAD1; iAD1; ComX pheromone; PhrA pentapeptide; PhrC pentapeptide; PhrE pentapeptide; PhrF pentapeptide; PhrG pentapeptide; PhrH pentapeptide; PhrK pentapeptide; NprX peptide; PapR peptide; AIP-2; AIP-3; AIP-4; AgrD peptide; AgrD1 peptide; GBAP; R-THMF

This pathway is Quorum sensing - Rugositalea oryzae.
KEGG pathway rhz02024
Class: Cellular Processes > Cellular community - prokaryotes

Quorum sensing (QS) is a regulatory system that allows bacteria to share information about cell density and adjust gene expression accordingly. All QS bacteria produce and release chemical signal molecules called autoinducers (AIs) that increase in concentration as a function of cell density. The most commonly studied AIs belong to one of the following three categories: acylated homoserine lactones, also referred to as AI-1, used by Gram-negative bacteria; peptide signals, used by Gram-positive bacteria; and AI-2, used by both Gram-negative and Gram-positive bacteria. QS can be divided into at least 4 steps: production of AIs by the bacterial cell; release of AIs, either actively or passively, into the surrounding environment; recognition of AIs by specific receptors; and leading to changes in gene regulation once they exceed a threshold concentration. The processes controlled by QS include virulence, competence, conjugation, antibiotic production, motility, sporulation, and biofilm formation.

Related pathways:
  Phenazine biosynthesis; Flagellar assembly
